Pathway: Novobiocin biosynthesis - Photorhabdus thracensis
KEGG pathway ptt00401
Organism: Photorhabdus thracensis (Prokaryotes > Bacteria > Enterobacteria > Photorhabdus)
The steps and any description are KEGG's general ones. This genome's genes are matched to them by orthology.
Class: Metabolism > Biosynthesis of other secondary metabolites

Reactions:
* L-Tyrosine <=> 3-(4-Hydroxyphenyl)pyruvate. L-Tyrosine + 2-Oxoglutarate <=> 3-(4-Hydroxyphenyl)pyruvate + L-Glutamate (R00734, EC 2.6.1.1, 2.6.1.57, 2.6.1.9). Catalysed by aspartate aminotransferase: VY86_22190; histidinol-phosphate aminotransferase: VY86_15510; aromatic-amino-acid transaminase: VY86_05470.
* Prephenate => 3-(4-Hydroxyphenyl)pyruvate. Prephenate + NAD+ <=> 3-(4-Hydroxyphenyl)pyruvate + CO2 + NADH + H+ (R01728, EC 1.3.1.12). Catalysed by chorismate mutase / prephenate dehydrogenase: tyrA (VY86_01525).
